Phosphatidylinositol phosphate biosynthesis in Oncorhynchus tshawytscha

Class: Phospholipid metabolism. Proteins placed by automatic annotation (unreviewed entries).

Member: phosphatidylinositol-4,5-bisphosphate 3-kinase (EC 2.7.1.153). Genes: PIK3CA (A0A8C8C629), PIK3CD (A0A8C8JQ63)
  a 1,2-diacyl-sn-glycero-3-phospho-(1D-myo-inositol-4,5-bisphosphate) + ATP = a 1,2-diacyl-sn-glycero-3-phospho-(1D-myo-inositol-3,4,5-trisphosphate) + ADP + H(+) [RHEA:21292]
Member: phosphatidylinositol-4,5-bisphosphate 3-kinase (EC 2.7.1.153); non-specific serine/threonine protein kinase (EC 2.7.11.1); phosphatidylinositol 3-kinase (EC 2.7.1.137); phosphatidylinositol-4-phosphate 3-kinase (EC 2.7.1.154). Genes: PIK3CG (A0A8C8FJL1)
  a 1,2-diacyl-sn-glycero-3-phospho-(1D-myo-inositol-4,5-bisphosphate) + ATP = a 1,2-diacyl-sn-glycero-3-phospho-(1D-myo-inositol-3,4,5-trisphosphate) + ADP + H(+) [RHEA:21292]
  L-seryl-[protein] + ATP = O-phospho-L-seryl-[protein] + ADP + H(+) [RHEA:17989]
  a 1,2-diacyl-sn-glycero-3-phospho-(1D-myo-inositol) + ATP = a 1,2-diacyl-sn-glycero-3-phospho-(1D-myo-inositol-3-phosphate) + ADP + H(+) [RHEA:12709]
  a 1,2-diacyl-sn-glycero-3-phospho-(1D-myo-inositol 4-phosphate) + ATP = a 1,2-diacyl-sn-glycero-3-phospho-(1D-myo-inositol-3,4-bisphosphate) + ADP + H(+) [RHEA:18373]
Member: phosphatidylinositol-4,5-bisphosphate 3-kinase (EC 2.7.1.153); non-specific serine/threonine protein kinase (EC 2.7.11.1); phosphatidylinositol 3-kinase (EC 2.7.1.137). Genes: PIK3CA (A0A8C8EJB2)
  a 1,2-diacyl-sn-glycero-3-phospho-(1D-myo-inositol-4,5-bisphosphate) + ATP = a 1,2-diacyl-sn-glycero-3-phospho-(1D-myo-inositol-3,4,5-trisphosphate) + ADP + H(+) [RHEA:21292]
  L-seryl-[protein] + ATP = O-phospho-L-seryl-[protein] + ADP + H(+) [RHEA:17989]
  a 1,2-diacyl-sn-glycero-3-phospho-(1D-myo-inositol) + ATP = a 1,2-diacyl-sn-glycero-3-phospho-(1D-myo-inositol-3-phosphate) + ADP + H(+) [RHEA:12709]
  1-octadecanoyl-2-(5Z,8Z,11Z,14Z)-eicosatetraenoyl-sn-glycero-3-phospho-1D-myo-inositol 4,5-bisphosphate + ATP = 1-octadecanoyl-2-(5Z,8Z,11Z,14Z-eicosatetraenoyl)-sn-glycero-3-phospho-(1D-myo-inositol 3,4,5-triphosphate) + ADP + H(+) [RHEA:43396]
  1,2-dioctanoyl-sn-glycero-3-phospho-(1D-myo-inositol-4,5-bisphosphate) + ATP = 1,2-dioctanoyl-sn-glycero-3-phospho-(1D-myo-inositol-3,4,5-trisphosphate) + ADP + H(+) [RHEA:55632]
Member: phosphatidylinositol-4,5-bisphosphate 3-kinase (EC 2.7.1.153); non-specific serine/threonine protein kinase (EC 2.7.11.1). Genes: PIK3CB (A0A8C8CBW6)
  a 1,2-diacyl-sn-glycero-3-phospho-(1D-myo-inositol-4,5-bisphosphate) + ATP = a 1,2-diacyl-sn-glycero-3-phospho-(1D-myo-inositol-3,4,5-trisphosphate) + ADP + H(+) [RHEA:21292]
  L-seryl-[protein] + ATP = O-phospho-L-seryl-[protein] + ADP + H(+) [RHEA:17989]
  1-octadecanoyl-2-(5Z,8Z,11Z,14Z)-eicosatetraenoyl-sn-glycero-3-phospho-1D-myo-inositol 4,5-bisphosphate + ATP = 1-octadecanoyl-2-(5Z,8Z,11Z,14Z-eicosatetraenoyl)-sn-glycero-3-phospho-(1D-myo-inositol 3,4,5-triphosphate) + ADP + H(+) [RHEA:43396]
Member: phosphatidylinositol-4,5-bisphosphate 3-kinase (EC 2.7.1.153); non-specific serine/threonine protein kinase (EC 2.7.11.1); phosphatidylinositol 3-kinase (EC 2.7.1.137). Genes: PIK3CA (A0A8C8CCP4)
  a 1,2-diacyl-sn-glycero-3-phospho-(1D-myo-inositol-4,5-bisphosphate) + ATP = a 1,2-diacyl-sn-glycero-3-phospho-(1D-myo-inositol-3,4,5-trisphosphate) + ADP + H(+) [RHEA:21292]
  L-seryl-[protein] + ATP = O-phospho-L-seryl-[protein] + ADP + H(+) [RHEA:17989]
  1-octadecanoyl-2-(5Z,8Z,11Z,14Z)-eicosatetraenoyl-sn-glycero-3-phospho-1D-myo-inositol 4,5-bisphosphate + ATP = 1-octadecanoyl-2-(5Z,8Z,11Z,14Z-eicosatetraenoyl)-sn-glycero-3-phospho-(1D-myo-inositol 3,4,5-triphosphate) + ADP + H(+) [RHEA:43396]
  a 1,2-diacyl-sn-glycero-3-phospho-(1D-myo-inositol) + ATP = a 1,2-diacyl-sn-glycero-3-phospho-(1D-myo-inositol-3-phosphate) + ADP + H(+) [RHEA:12709]
  1,2-dioctanoyl-sn-glycero-3-phospho-(1D-myo-inositol-4,5-bisphosphate) + ATP = 1,2-dioctanoyl-sn-glycero-3-phospho-(1D-myo-inositol-3,4,5-trisphosphate) + ADP + H(+) [RHEA:55632]
Member: phosphatidylinositol-4,5-bisphosphate 3-kinase (EC 2.7.1.153). Genes: PIK3CB (A0A8C8CF83), PIK3CD (A0A8C8J1B5)
  a 1,2-diacyl-sn-glycero-3-phospho-(1D-myo-inositol-4,5-bisphosphate) + ATP = a 1,2-diacyl-sn-glycero-3-phospho-(1D-myo-inositol-3,4,5-trisphosphate) + ADP + H(+) [RHEA:21292]
  1-octadecanoyl-2-(5Z,8Z,11Z,14Z)-eicosatetraenoyl-sn-glycero-3-phospho-1D-myo-inositol 4,5-bisphosphate + ATP = 1-octadecanoyl-2-(5Z,8Z,11Z,14Z-eicosatetraenoyl)-sn-glycero-3-phospho-(1D-myo-inositol 3,4,5-triphosphate) + ADP + H(+) [RHEA:43396]
Other members. Genes: PIK3CA (A0A8C8GB76)
